CTP biosynthesis via salvage pathway in [Bacillus] selenitireducens MLS10

Class: Pyrimidine metabolism. Proteins placed by automatic annotation (unreviewed entries).

Sub-pathway: CTP from cytidine
Step 1 of 3: uridine/cytidine kinase (EC 2.7.1.48). Genes: udk (Bsel_2434, D6XWW0)
  uridine + ATP = UMP + ADP + H(+) [RHEA:16825]
  cytidine + ATP = CMP + ADP + H(+) [RHEA:24674]
